L-isoleucine biosynthesis in Solidesulfovibrio aerotolerans

Class: Amino-acid biosynthesis. Proteins placed by automatic annotation (unreviewed entries).

Sub-pathway: 2-oxobutanoate from pyruvate
Step 1 of 3: (R)-citramalate synthase (EC 2.3.3.21). Genes: GTA51_07865 (A0A7C9N1G8)
  pyruvate + acetyl-CoA + H2O = (3R)-citramalate + CoA + H(+) [RHEA:19045]

Sub-pathway: L-isoleucine from 2-oxobutanoate
Step 1 of 4: acetolactate synthase (EC 2.2.1.6). Genes: ilvB (GTA51_05795, A0A7C9MHJ9), ilvN (GTA51_05800, A0A7C9MIF4), ilvB (GTA51_13465, A0A7C9NKM0)
  2 pyruvate + H(+) = (2S)-2-acetolactate + CO2 [RHEA:25249]
Step 2 of 4: ketol-acid reductoisomerase (NADP(+)) (EC 1.1.1.86); ketol-acid reductoisomerase [NAD(P)(+)] (EC 1.1.1.383). Genes: ilvC (GTA51_05805, A0A7C9MEJ1)
  (2R)-2,3-dihydroxy-3-methylbutanoate + NADP(+) = (2S)-2-acetolactate + NADPH + H(+) [RHEA:22068]
  (2R,3R)-2,3-dihydroxy-3-methylpentanoate + NADP(+) = (S)-2-ethyl-2-hydroxy-3-oxobutanoate + NADPH + H(+) [RHEA:13493]
Step 3 of 4: dihydroxy-acid dehydratase (EC 4.2.1.9). Genes: ilvD (GTA51_06125, A0A7C9MNH7)
  (2R,3R)-2,3-dihydroxy-3-methylpentanoate = (S)-3-methyl-2-oxopentanoate + H2O [RHEA:27694]
  (2R)-2,3-dihydroxy-3-methylbutanoate = 3-methyl-2-oxobutanoate + H2O [RHEA:24809]
Step 4 of 4: branched-chain-amino-acid transaminase (EC 2.6.1.42). Genes: ilvE (GTA51_19055, A0A7C9IQA7)
  L-isoleucine + 2-oxoglutarate = (S)-3-methyl-2-oxopentanoate + L-glutamate [RHEA:24801]
  L-valine + 2-oxoglutarate = 3-methyl-2-oxobutanoate + L-glutamate [RHEA:24813]
  L-leucine + 2-oxoglutarate = 4-methyl-2-oxopentanoate + L-glutamate [RHEA:18321]
